# Nitrogen metabolism - Streptococcus uberis
KEGG pathway sub00910
Organism: Streptococcus uberis (Prokaryotes > Bacteria > Bacilli > Streptococcus)
Derived from the reference map by orthology, which does not show that the pathway is active here.
Class: Metabolism > Energy metabolism

The biological process of the nitrogen cycle is a complex interplay among different microorganisms catalyzing different reactions, where nitrogen is found in various oxidation states ranging from +5 in nitrate to -3 in ammonia. The core nitrogen cycle involves four reduction pathways and two oxidation pathways. Nitrogen fixation is the process of reducing atmospheric molecular nitrogen to ammonia, a biologically useful reduced form incorporated into amino acids and other vital compounds. The ability of fixing atmospheric nitrogen by the nitrogenase enzyme complex is present in restricted prokaryotes (diazotrophs). The other reduction pathways are assimilatory nitrate reduction and dissimilatory nitrate reduction both for conversion to ammonia, and denitrification. Denitrification is a respiration in which nitrate or nitrite is reduced as a terminal electron acceptor under low oxygen or anoxic conditions, producing gaseous nitrogen compounds (N2, NO and N2O) to the atmosphere. The two oxidation pathways are nitrification and anaerobic ammonium oxidation (anammox). Nitrification is the oxidation of ammonia (NH3) with oxygen into nitrite followed by the oxidation of nitrite into nitrate. The first step is performed by ammonia-oxidizing microorganisms (e.g., Nitrosomonas and Nitrosococcus) and the second step by nitrite-oxidizing microorganisms (e.g., Nitrobacter). Anammox is a biochemical process of oxidizing ammonium (NH4+) into dinitrogen gas (N2) using nitrite as an electron acceptor. It occurs in the anammoxosome, a membrane bound compartment inside the cytoplasm, of anammox bacteria (e.g., Planctomycetes).

## Reactions
* Carbamoyl phosphate => Carbamate. ATP + Carbamate <=> ADP + Carbamoyl phosphate (R01395, EC 2.7.2.2). Catalysed by carbamate kinase: arcC (SUB1324).
* Ammonia => L-Glutamine. ATP + L-Glutamate + Ammonia <=> ADP + Orthophosphate + L-Glutamine (R00253, EC 6.3.1.2). Catalysed by glutamine synthetase: glnA (SUB1626).
* L-Glutamate <=> Ammonia. L-Glutamate + NADP+ + H2O <=> 2-Oxoglutarate + Ammonia + NADPH + H+ (R00248, EC 1.4.1.4). Catalysed by glutamate dehydrogenase (NADP+): gdh (SUB0762).
* CO2 => HCO3-. HCO3- + H+ <=> CO2 + H2O (R10092, EC 4.2.1.1). Catalysed by carbonic anhydrase: SUB1681.

## Compounds on the reference map, across all species
Oxygen; CO2; Ammonia; L-Glutamate; Formate; L-Glutamine; Nitrite; Carbamoyl phosphate; Hydroxylamine; Nitrate; HCO3-; Formamide; Nitric oxide; Nitrogen; Nitrile; Nitrous oxide; Cyanate; Carbamate; Hydrazine; Nitroalkane

## Related pathways
* Arginine biosynthesis; Alanine, aspartate and glutamate metabolism; Cyanoamino acid metabolism; Glyoxylate and dicarboxylate metabolism; Methane metabolism; Other carbon fixation pathways
